CTP biosynthesis via de novo pathway in Bradyrhizobium australiense

Class: Pyrimidine metabolism. Proteins placed by automatic annotation (unreviewed entries).

Sub-pathway: UDP from UMP (UMPK route)
Step 1 of 1: UMP kinase (EC 2.7.4.22). Genes: pyrH (HCN58_27555, A0A7Y4GWM0)
  UMP + ATP = UDP + ADP [RHEA:24400]

Sub-pathway: CTP from UDP
Step 2 of 2: CTP synthase (glutamine hydrolyzing) (EC 6.3.4.2). Genes: pyrG (HCN58_27320, A0A7Y4GWW4)
  UTP + L-glutamine + ATP + H2O = CTP + L-glutamate + ADP + phosphate + 2 H(+) [RHEA:26426]
  UTP + NH4(+) + ATP = CTP + ADP + phosphate + 2 H(+) [RHEA:16597]
  L-glutamine + H2O = L-glutamate + NH4(+) [RHEA:15889]
